Glycerol degradation via glycerol kinase pathway in Streptomyces bauhiniae

Class: Polyol metabolism. Proteins placed by automatic annotation (unreviewed entries).

Sub-pathway: sn-glycerol 3-phosphate from glycerol
Step 1 of 1: glycerol kinase (EC 2.7.1.30). Genes: glpK (E5083_26495, A0A4Z1CW49)
  glycerol + ATP = sn-glycerol 3-phosphate + ADP + H(+) [RHEA:21644]
